Histidine metabolism in Escherichia coli ERR2221401
Subsystem of AGORA2 Escherichia coli ERR2221401, a genome-scale metabolic model of Escherichia coli ERR2221401, version 2.01. It holds 12 reactions and 10 genes.

- ATP + 5-Phospho-alpha-D-ribose 1-diphosphate => Diphosphate + 1-(5-Phosphoribosyl)-ATP in the cytosol. ATP phosphoribosyltransferase (EC 2.4.2.17), encoded by ERR2221401.contigs.RAST.CDS.918.
- H2O + 1-(5-Phosphoribosyl)-ATP => H+ + Diphosphate + 1-(5-Phosphoribosyl)-AMP in the cytosol. phosphoribosyl-ATP pyrophosphatase (EC 3.6.1.31), encoded by ERR2221401.contigs.RAST.CDS.911 and ERR2221401.contigs.RAST.CDS.911.
- H2O + 1-(5-Phosphoribosyl)-AMP => 1-(5-Phosphoribosyl)-5-[(5-phosphoribosylamino)methylideneamino]imidazole-4-carboxamide in the cytosol. phosphoribosyl-AMP cyclohydrolase (EC 3.5.4.19), encoded by ERR2221401.contigs.RAST.CDS.911 and ERR2221401.contigs.RAST.CDS.911.
- 1-(5-Phosphoribosyl)-5-[(5-phosphoribosylamino)methylideneamino]imidazole-4-carboxamide <=> 5-[(5-phospho-1-deoxyribulos-1-ylamino)methylideneamino]-1-(5-phosphoribosyl)imidazole-4-carboxamide in the cytosol. 1-(5-phosphoribosyl)-5-[(5-phosphoribosylamino)methylideneamino)imidazole-4-carboxamide isomerase (EC 5.3.1.16), encoded by ERR2221401.contigs.RAST.CDS.913.
- L-glutamine + 5-[(5-phospho-1-deoxyribulos-1-ylamino)methylideneamino]-1-(5-phosphoribosyl)imidazole-4-carboxamide => 5-Amino-1-(5-Phospho-D-ribosyl)imidazole-4-carboxamide + D-erythro-1-(Imidazol-4-yl)glycerol 3-phosphate + L-glutamate + H+ in the cytosol. Imidazole-glycerol-3-phosphate synthase (EC 2.4.2.-), encoded by ERR2221401.contigs.RAST.CDS.912 and ERR2221401.contigs.RAST.CDS.914.
- D-erythro-1-(Imidazol-4-yl)glycerol 3-phosphate => H2O + 3-(Imidazol-4-yl)-2-oxopropyl phosphate in the cytosol. imidazoleglycerol-phosphate dehydratase (EC 4.2.1.19), encoded by ERR2221401.contigs.RAST.CDS.915.
- 2-Oxoglutarate + L-Histidinol phosphate <=> L-glutamate + 3-(Imidazol-4-yl)-2-oxopropyl phosphate in the cytosol. Histidinol-phosphate aminotransferase (EC 2.6.1.9), encoded by unknown gene and ERR2221401.contigs.RAST.CDS.916.
- H2O + L-Histidinol phosphate => L-Histidinol + phosphate in the cytosol. histidinol-phosphatase (EC 3.1.3.15), encoded by ERR2221401.contigs.RAST.CDS.915.
- L-Histidinol + NAD+ <=> H+ + L-Histidinal + NADH in the cytosol. L-histidinol:NAD+ oxidoreductase, encoded by ERR2221401.contigs.RAST.CDS.917.
- H2O + L-Histidinal + NAD+ => 2 H+ + L-histidine + NADH in the cytosol. L-histidinal:NAD+ oxidoreductase, encoded by ERR2221401.contigs.RAST.CDS.917.
- L-histidine => Ammonium + Urocanate in the cytosol. Histidase (EC 4.3.1.3), encoded by ERR2221401.contigs.RAST.CDS.3272.
- H2O + Indole-3-acetamide => indole-3-acetate + Ammonium in the cytosol. iad[c] amidohydrolase (EC 3.5.1.4), encoded by ERR2221401.contigs.RAST.CDS.2121.

Genes: ERR2221401.contigs.RAST.CDS.918, ERR2221401.contigs.RAST.CDS.3272, ERR2221401.contigs.RAST.CDS.917, ERR2221401.contigs.RAST.CDS.915, ERR2221401.contigs.RAST.CDS.916, ERR2221401.contigs.RAST.CDS.912, ERR2221401.contigs.RAST.CDS.914, ERR2221401.contigs.RAST.CDS.2121, ERR2221401.contigs.RAST.CDS.911, ERR2221401.contigs.RAST.CDS.913